Target: CYP7B1
Organism: Homo sapiens
Evidence: text mining, prediction, high-throughput screens or automatic expansion of pathway diagrams; not curated as such by hand
Identifier: O75881
Protein name: Cytochrome P450 7B1

Text-mined or predicted regulation:
1. ESR1 (Estrogen receptor) induces transcription of CYP7B1 [ExTRI, GEREDB; PMID 16606610, 16720094, 18790053]
2. RORA (Nuclear receptor ROR-alpha) induces transcription of CYP7B1 [ExTRI, GEREDB; PMID 18055760, 18535165]
3. GABPA (GA-binding protein alpha chain) induces transcription of CYP7B1 [ExTRI; PMID 19729835]
4. SREBF1 (Sterol regulatory element-binding protein 1) induces transcription of CYP7B1 [GEREDB; PMID 15003524]
5. Transcription factors without a cited paper, each regulates transcription of CYP7B1: CTCF, E2F4, EGR1, FOXA1, GATA3, HNF4A, PRDM14, STAT1, TAL1 [PAZAR, DoRothEA confidence D]; EP300, JUN, JUND, TCF12 [ENCODE-distal]